Phospholipid metabolism in Burkholderia gladioli BSR3

Class: Lipid metabolism. Proteins placed by automatic annotation (unreviewed entries).

Member: acyl phosphate:glycerol-3-phosphate acyltransferase (EC 2.3.1.275). Genes: plsY (bgla_1g32640, F2L8U2)
  an acyl phosphate + sn-glycerol 3-phosphate = a 1-acyl-sn-glycero-3-phosphate + phosphate [RHEA:34075]
Member: phosphate acyltransferase (EC 2.3.1.274). Genes: plsX (bgla_1g10380, F2L826)
  a fatty acyl-[ACP] + phosphate = an acyl phosphate + holo-[ACP] [RHEA:42292]
